# Fatty acid biosynthesis - Metabacillus sediminis
KEGG pathway msee00061
Organism: Metabacillus sediminis (Prokaryotes > Bacteria > Bacilli > Metabacillus)
Genes are placed on KEGG's reference pathway by orthology. The organism may not use every step.
Only part of this genome's gene assignments is listed here.
Class: Metabolism > Lipid metabolism

## Fatty acid biosynthesis, elongation (module M00083, complete in this genome)
1) Acetyl-[acyl-carrier protein] + Malonyl-[acyl-carrier protein] => Acetoacetyl-[acp]. Acetyl-[acyl-carrier protein] + Malonyl-[acyl-carrier protein] <=> Acetoacetyl-[acp] + CO2 + Acyl-carrier protein (R04355, EC 2.3.1.179). Catalysed by 3-oxoacyl-[acyl-carrier-protein] synthase II: fabF (WCV65_04875), fabF (WCV65_06670).
2) Acetoacetyl-[acp] <=> (3R)-3-Hydroxybutanoyl-[acyl-carrier protein]. Reaction R04533.
3) (3R)-3-Hydroxybutanoyl-[acyl-carrier protein] <=> But-2-enoyl-[acyl-carrier protein]. (3R)-3-Hydroxybutanoyl-[acyl-carrier protein] <=> But-2-enoyl-[acyl-carrier protein] + H2O (R04428, EC 4.2.1.59). Catalysed by 3-hydroxyacyl-[acyl-carrier-protein] dehydratase: fabZ (WCV65_19630).
4) But-2-enoyl-[acyl-carrier protein] <=> Butyryl-[acp]. Butyryl-[acp] + NAD+ <=> But-2-enoyl-[acyl-carrier protein] + NADH + H+ (R04429, EC 1.3.1.9). Catalysed by enoyl-[acyl-carrier protein] reductase I: fabI (WCV65_06865). Alternatively: Butyryl-[acp] + NADP+ <=> But-2-enoyl-[acyl-carrier protein] + NADPH + H+ (R04430, EC 1.3.1.10, 1.3.1.104). Catalysed by enoyl-[acyl-carrier protein] reductase I: fabI; enoyl-[acyl-carrier protein] reductase III: fabL (WCV65_04385).
5) Butyryl-[acp] + Malonyl-[acyl-carrier protein] => 3-Oxohexanoyl-[acp]. Butyryl-[acp] + Malonyl-[acyl-carrier protein] <=> 3-Oxohexanoyl-[acp] + CO2 + Acyl-carrier protein (R04952, EC 2.3.1.179). Catalysed by 3-oxoacyl-[acyl-carrier-protein] synthase II: fabF.
6) 3-Oxohexanoyl-[acp] <=> (3R)-3-Hydroxyhexanoyl-[acyl-carrier protein]. Reaction R04953.
7) (3R)-3-Hydroxyhexanoyl-[acyl-carrier protein] <=> trans-Hex-2-enoyl-[acp]. (3R)-3-Hydroxyhexanoyl-[acyl-carrier protein] <=> trans-Hex-2-enoyl-[acp] + H2O (R04954, EC 4.2.1.59). Catalysed by 3-hydroxyacyl-[acyl-carrier-protein] dehydratase: fabZ.
8) trans-Hex-2-enoyl-[acp] <=> Hexanoyl-[acp]. Hexanoyl-[acp] + NAD+ <=> trans-Hex-2-enoyl-[acp] + NADH + H+ (R04955, EC 1.3.1.9). Catalysed by enoyl-[acyl-carrier protein] reductase I: fabI. Alternatively: Hexanoyl-[acp] + NADP+ <=> trans-Hex-2-enoyl-[acp] + NADPH + H+ (R04956, EC 1.3.1.10, 1.3.1.104). Catalysed by enoyl-[acyl-carrier protein] reductase I: fabI; enoyl-[acyl-carrier protein] reductase III: fabL.
9) Hexanoyl-[acp] + Malonyl-[acyl-carrier protein] => 3-Oxooctanoyl-[acp]. Hexanoyl-[acp] + Malonyl-[acyl-carrier protein] <=> 3-Oxooctanoyl-[acp] + CO2 + Acyl-carrier protein (R04957, EC 2.3.1.179). Catalysed by 3-oxoacyl-[acyl-carrier-protein] synthase II: fabF.
10) 3-Oxooctanoyl-[acp] <=> (3R)-3-Hydroxyoctanoyl-[acyl-carrier protein]. Reaction R04536.
11) (3R)-3-Hydroxyoctanoyl-[acyl-carrier protein] <=> trans-Oct-2-enoyl-[acp]. (3R)-3-Hydroxyoctanoyl-[acyl-carrier protein] <=> trans-Oct-2-enoyl-[acp] + H2O (R04537, EC 4.2.1.59). Catalysed by 3-hydroxyacyl-[acyl-carrier-protein] dehydratase: fabZ.
12) trans-Oct-2-enoyl-[acp] <=> Octanoyl-[acp]. Octanoyl-[acp] + NAD+ <=> trans-Oct-2-enoyl-[acp] + NADH + H+ (R04958, EC 1.3.1.9). Catalysed by enoyl-[acyl-carrier protein] reductase I: fabI. Alternatively: Octanoyl-[acp] + NADP+ <=> trans-Oct-2-enoyl-[acp] + NADPH + H+ (R04959, EC 1.3.1.10, 1.3.1.104). Catalysed by enoyl-[acyl-carrier protein] reductase I: fabI; enoyl-[acyl-carrier protein] reductase III: fabL.
13) Octanoyl-[acp] + Malonyl-[acyl-carrier protein] => 3-Oxodecanoyl-[acp]. Octanoyl-[acp] + Malonyl-[acyl-carrier protein] <=> 3-Oxodecanoyl-[acp] + CO2 + Acyl-carrier protein (R04960, EC 2.3.1.179). Catalysed by 3-oxoacyl-[acyl-carrier-protein] synthase II: fabF.
14) 3-Oxodecanoyl-[acp] <=> (3R)-3-Hydroxydecanoyl-[acyl-carrier protein]. Reaction R04534.
15) (3R)-3-Hydroxydecanoyl-[acyl-carrier protein] <=> trans-Dec-2-enoyl-[acp]. (3R)-3-Hydroxydecanoyl-[acyl-carrier protein] <=> trans-Dec-2-enoyl-[acp] + H2O (R04535, EC 4.2.1.59). Catalysed by 3-hydroxyacyl-[acyl-carrier-protein] dehydratase: fabZ.
16) trans-Dec-2-enoyl-[acp] <=> Decanoyl-[acp]. Decanoyl-[acp] + NAD+ <=> trans-Dec-2-enoyl-[acp] + NADH + H+ (R04961, EC 1.3.1.9). Catalysed by enoyl-[acyl-carrier protein] reductase I: fabI. Alternatively: Decanoyl-[acp] + NADP+ <=> trans-Dec-2-enoyl-[acp] + NADPH + H+ (R04962, EC 1.3.1.10, 1.3.1.104). Catalysed by enoyl-[acyl-carrier protein] reductase I: fabI; enoyl-[acyl-carrier protein] reductase III: fabL.
17) Decanoyl-[acp] + Malonyl-[acyl-carrier protein] => 3-Oxododecanoyl-[acp]. Decanoyl-[acp] + Malonyl-[acyl-carrier protein] <=> 3-Oxododecanoyl-[acp] + CO2 + Acyl-carrier protein (R04963, EC 2.3.1.179). Catalysed by 3-oxoacyl-[acyl-carrier-protein] synthase II: fabF.
18) 3-Oxododecanoyl-[acp] <=> (3R)-3-Hydroxydodecanoyl-[acyl-carrier protein]. Reaction R04964.
19) (3R)-3-Hydroxydodecanoyl-[acyl-carrier protein] <=> trans-Dodec-2-enoyl-[acp]. (3R)-3-Hydroxydodecanoyl-[acyl-carrier protein] <=> trans-Dodec-2-enoyl-[acp] + H2O (R04965, EC 4.2.1.59). Catalysed by 3-hydroxyacyl-[acyl-carrier-protein] dehydratase: fabZ.
20) trans-Dodec-2-enoyl-[acp] <=> Dodecanoyl-[acyl-carrier protein]. Dodecanoyl-[acyl-carrier protein] + NAD+ <=> trans-Dodec-2-enoyl-[acp] + NADH + H+ (R04724, EC 1.3.1.9). Catalysed by enoyl-[acyl-carrier protein] reductase I: fabI. Alternatively: Dodecanoyl-[acyl-carrier protein] + NADP+ <=> trans-Dodec-2-enoyl-[acp] + NADPH + H+ (R04725, EC 1.3.1.10, 1.3.1.104). Catalysed by enoyl-[acyl-carrier protein] reductase I: fabI; enoyl-[acyl-carrier protein] reductase III: fabL.
21) Dodecanoyl-[acyl-carrier protein] + Malonyl-[acyl-carrier protein] => 3-Oxotetradecanoyl-[acp]. Dodecanoyl-[acyl-carrier protein] + Malonyl-[acyl-carrier protein] <=> 3-Oxotetradecanoyl-[acp] + CO2 + Acyl-carrier protein (R04726, EC 2.3.1.179). Catalysed by 3-oxoacyl-[acyl-carrier-protein] synthase II: fabF.
22) 3-Oxotetradecanoyl-[acp] <=> (3R)-3-Hydroxytetradecanoyl-[acyl-carrier protein]. Reaction R04566.
23) (3R)-3-Hydroxytetradecanoyl-[acyl-carrier protein] <=> trans-Tetradec-2-enoyl-[acp]. (3R)-3-Hydroxytetradecanoyl-[acyl-carrier protein] <=> trans-Tetradec-2-enoyl-[acp] + H2O (R04568, EC 4.2.1.59). Catalysed by 3-hydroxyacyl-[acyl-carrier-protein] dehydratase: fabZ.
24) trans-Tetradec-2-enoyl-[acp] <=> Tetradecanoyl-[acp]. Tetradecanoyl-[acp] + NAD+ <=> trans-Tetradec-2-enoyl-[acp] + NADH + H+ (R04966, EC 1.3.1.9). Catalysed by enoyl-[acyl-carrier protein] reductase I: fabI. Alternatively: Tetradecanoyl-[acp] + NADP+ <=> trans-Tetradec-2-enoyl-[acp] + NADPH + H+ (R04967, EC 1.3.1.10, 1.3.1.104). Catalysed by enoyl-[acyl-carrier protein] reductase I: fabI; enoyl-[acyl-carrier protein] reductase III: fabL.
25) Tetradecanoyl-[acp] + Malonyl-[acyl-carrier protein] => 3-Oxohexadecanoyl-[acp]. Tetradecanoyl-[acp] + Malonyl-[acyl-carrier protein] <=> 3-Oxohexadecanoyl-[acp] + CO2 + Acyl-carrier protein (R04968, EC 2.3.1.179). Catalysed by 3-oxoacyl-[acyl-carrier-protein] synthase II: fabF.
26) 3-Oxohexadecanoyl-[acp] <=> (3R)-3-Hydroxypalmitoyl-[acyl-carrier protein]. Reaction R04543.
27) (3R)-3-Hydroxypalmitoyl-[acyl-carrier protein] <=> trans-Hexadec-2-enoyl-[acp]. (3R)-3-Hydroxypalmitoyl-[acyl-carrier protein] <=> trans-Hexadec-2-enoyl-[acp] + H2O (R04544, EC 4.2.1.59). Catalysed by 3-hydroxyacyl-[acyl-carrier-protein] dehydratase: fabZ.
28) trans-Hexadec-2-enoyl-[acp] <=> Hexadecanoyl-[acp]. Hexadecanoyl-[acp] + NAD+ <=> trans-Hexadec-2-enoyl-[acp] + NADH + H+ (R04969, EC 1.3.1.9). Catalysed by enoyl-[acyl-carrier protein] reductase I: fabI. Alternatively: Hexadecanoyl-[acp] + NADP+ <=> trans-Hexadec-2-enoyl-[acp] + NADPH + H+ (R04970, EC 1.3.1.10, 1.3.1.104). Catalysed by enoyl-[acyl-carrier protein] reductase I: fabI; enoyl-[acyl-carrier protein] reductase III: fabL.

## Further reactions
* Acetyl-CoA <=> Malonyl-CoA. ATP + Acetyl-CoA + HCO3- <=> ADP + Orthophosphate + Malonyl-CoA (R00742, EC 6.4.1.2). Catalysed by acetyl-CoA carboxylase carboxyl transferase subunit beta: accD (WCV65_15045).
* Malonyl-CoA => Malonyl-[acyl-carrier protein]. Malonyl-CoA + Acyl-carrier protein <=> CoA + Malonyl-[acyl-carrier protein] (R01626, EC 2.3.1.39). Catalysed by [acyl-carrier-protein] S-malonyltransferase: fabD (WCV65_09730).
* Hexadecanoic acid => Palmitoyl-CoA. ATP + Hexadecanoic acid + CoA <=> AMP + Palmitoyl-CoA + Diphosphate (R01280, EC 6.2.1.3). Catalysed by long-chain-fatty-acid---CoA ligase: WCV65_03525, WCV65_14815.
* Acyl-[acyl-carrier protein] + Malonyl-[acyl-carrier protein] => 3-Oxoacyl-[acyl-carrier protein]. Acyl-[acyl-carrier protein] + Malonyl-[acyl-carrier protein] <=> 3-Oxoacyl-[acyl-carrier protein] + CO2 + Acyl-carrier protein (R02768, EC 2.3.1.179). Catalysed by 3-oxoacyl-[acyl-carrier-protein] synthase II: fabF.
* (3R)-3-Hydroxyacyl-[acyl-carrier protein] <=> trans-2,3-Dehydroacyl-[acyl-carrier protein]. (3R)-3-Hydroxyacyl-[acyl-carrier protein] <=> trans-2,3-Dehydroacyl-[acyl-carrier protein] + H2O (R10208, EC 4.2.1.59). Catalysed by 3-hydroxyacyl-[acyl-carrier-protein] dehydratase: fabZ.
* trans-2,3-Dehydroacyl-[acyl-carrier protein] <=> Acyl-[acyl-carrier protein]. Acyl-[acyl-carrier protein] + NAD+ <=> trans-2,3-Dehydroacyl-[acyl-carrier protein] + NADH + H+ (R01403, EC 1.3.1.9). Catalysed by enoyl-[acyl-carrier protein] reductase I: fabI.
* trans-2,3-Dehydroacyl-[acyl-carrier protein] <=> Acyl-[acyl-carrier protein]. Acyl-[acyl-carrier protein] + NADP+ <=> trans-2,3-Dehydroacyl-[acyl-carrier protein] + NADPH + H+ (R01404, EC 1.3.1.10, 1.3.1.104). Catalysed by enoyl-[acyl-carrier protein] reductase I: fabI; enoyl-[acyl-carrier protein] reductase III: fabL.
* Hexadecanoyl-[acp] + Malonyl-[acyl-carrier protein] => 3-Oxostearoyl-[acp]. Hexadecanoyl-[acp] + Malonyl-[acyl-carrier protein] <=> 3-Oxostearoyl-[acp] + Acyl-carrier protein + CO2 (R07762, EC 2.3.1.179). Catalysed by 3-oxoacyl-[acyl-carrier-protein] synthase II: fabF.
* (3R)-3-Hydroxyoctadecanoyl-[acyl-carrier protein] <=> (2E)-Octadecenoyl-[acp]. (3R)-3-Hydroxyoctadecanoyl-[acyl-carrier protein] <=> (2E)-Octadecenoyl-[acp] + H2O (R07764, EC 2.3.1.-, 4.2.1.-). Catalysed by 3-hydroxyacyl-[acyl-carrier-protein] dehydratase: fabZ.
* (2E)-Octadecenoyl-[acp] <=> Octadecanoyl-[acyl-carrier protein]. (2E)-Octadecenoyl-[acp] + NADH + H+ <=> Octadecanoyl-[acyl-carrier protein] + NAD+ (R07765, EC 1.3.1.9). Catalysed by enoyl-[acyl-carrier protein] reductase I: fabI.
* Long-chain fatty acid => Long-chain acyl-CoA. ATP + Long-chain fatty acid + CoA <=> AMP + Diphosphate + Long-chain acyl-CoA (R00390, EC 6.2.1.3). Catalysed by long-chain-fatty-acid---CoA ligase: WCV65_03525, WCV65_14815.

## Modules complete in this genome
* beta-Oxidation, acyl-CoA synthesis (M00086)
* Fatty acid biosynthesis, elongation (M00083)
